N-acetylneuraminate metabolism in Phainopepla nitens

Class: Amino-sugar metabolism. Proteins placed by automatic annotation (unreviewed entries).

Member: N-acylneuraminate cytidylyltransferase (EC 2.7.7.43). Genes: Cmas (PHANIT_R06777, A0A7L1TMK8)
  an N-acylneuraminate + CTP = a CMP-N-acyl-beta-neuraminate + diphosphate [RHEA:11344]
